A KEGG organism pathway
Organism: Perognathus longimembris pacificus (Pacific pocket mouse) (Eukaryotes > Animals > Mammals > Rodents)
Genes are placed on KEGG's reference pathway by orthology. The organism may not use every step.

## Interactions and regulation (reference wiring, genes placed by orthology)
Pten has lost its interaction with Phosphatidylinositol-3,4,5-trisphosphate.
Egf activates Egfr.
Egfr activates Pik3cb group (Pik3cb, Pik3ca, Pik3cd, Pik3r2, Pik3r3, Pik3r1) and Grb2.
Grb2 activates Sos1/Sos2.
Sos1/Sos2 activates Hras/Kras/Nras.
Hras/Kras/Nras activates Braf/Raf1/Araf.
Braf/Raf1/Araf activates Map2k1/Map2k2 by phosphorylation.
Map2k1/Map2k2 activates Mapk3/Mapk1 by phosphorylation.
Mapk3/Mapk1 activates Elk1 by phosphorylation.
Pik3cb group is linked to Pdpk1 and Ilk via Phosphatidylinositol-3,4,5-trisphosphate.
Ilk activates Akt2 group (Akt2, Akt3, Akt1, 125363440 [AKT]) by phosphorylation.
Akt2 group inhibits Casp9, Bad and Foxo3 by phosphorylation.
Pdpk1 activates Akt2 group by phosphorylation.
Kras activates Braf/Raf1/Araf.
The complex of Axin1/Axin2 + Gsk3b + Apc/Apc2 has lost its interaction with Ctnnb1.
Ctnnb1 activates Tcf7 group (Tcf7, Tcf7l1, Tcf7l2, Lef1, 125345434 [TCF7L2], 125345456 [TCF7L2]).
Tcf7 group induces expression of Myc and Ccnd1.
Tp53 has lost its interaction with Cdkn1a, Gadd45g/Gadd45b/Gadd45a, Bax, Bak1, Ddb2 and Polk.

## Genes
Pik3cb (125342393): phosphatidylinositol 4,5-bisphosphate 3-kinase catalytic subunit beta isoform [K00922; EC 2.7.1.153]
Pik3ca (125351954): phosphatidylinositol 4,5-bisphosphate 3-kinase catalytic subunit alpha isoform [K00922; EC 2.7.1.153]
Pik3cd (125354550): LOW QUALITY PROTEIN: phosphatidylinositol 4,5-bisphosphate 3-kinase catalytic subunit delta isoform [K00922; EC 2.7.1.153]
Pten (125343908): phosphatidylinositol 3,4,5-trisphosphate 3-phosphatase and dual-specificity protein phosphatase PTEN [K01110; EC 3.1.3.16, 3.1.3.48, 3.1.3.67]
Apc (125340098): adenomatous polyposis coli protein isoform X1 [K02085]
Apc2 (125348497): adenomatous polyposis coli protein 2 isoform X1 [K02085]
Ctnnb1 (125342497): catenin beta-1 [K02105]
Axin1 (125341178): axin-1 isoform X1 [K02157]
Bad (125362685): bcl2-associated agonist of cell death isoform X1 [K02158]
Bax (125338870): apoptosis regulator BAX [K02159]
Tcf7 (125342174): transcription factor 7 isoform X1 [K02620]
Pik3r2 (125348916): phosphatidylinositol 3-kinase regulatory subunit beta [K02649]
Pik3r3 (125355095): phosphatidylinositol 3-kinase regulatory subunit gamma [K02649]
Pik3r1 (125367817): phosphatidylinositol 3-kinase regulatory subunit alpha isoform X1 [K02649]
Hras (125362333): GTPase HRas isoform X1 [K02833]
Gsk3b (125351736): glycogen synthase kinase-3 beta isoform X1 [K03083; EC 2.7.11.26]
Sos1 (125356532): son of sevenless homolog 1 isoform X1 [K03099]
Sos2 (125363420): son of sevenless homolog 2 isoform X1 [K03099]
Polk (125367608): DNA polymerase kappa [K03511; EC 2.7.7.7]
Egf (125341585): pro-epidermal growth factor isoform X1 [K04357]
Egfr (125346757): epidermal growth factor receptor isoform X1 [K04361; EC 2.7.10.1]
Grb2 (125365698): growth factor receptor-bound protein 2 isoform X1 [K04364]
Braf (125347225): serine/threonine-protein kinase B-raf isoform X1 [K04365; EC 2.7.11.1]
Raf1 (125358819): RAF proto-oncogene serine/threonine-protein kinase isoform X1 [K04366; EC 2.7.11.1]
Map2k1 (125340362): dual specificity mitogen-activated protein kinase kinase 1 [K04368; EC 2.7.12.2]
Map2k2 (125348606): dual specificity mitogen-activated protein kinase kinase 2 [K04369; EC 2.7.12.2]
Mapk3 (125340801): mitogen-activated protein kinase 3 [K04371; EC 2.7.11.24]
Mapk1 (125349325): mitogen-activated protein kinase 1 [K04371; EC 2.7.11.24]
Elk1 (125343348): ETS domain-containing protein Elk-1 isoform X1 [K04375]
Myc (125360808): myc proto-oncogene protein [K04377]
Axin2 (125365778): axin-2 [K04385]
Casp9 (125354603): caspase-9 [K04399; EC 3.4.22.62]
Gadd45g (125346769): growth arrest and DNA damage-inducible protein GADD45 gamma [K04402]
Gadd45b (125348658): growth arrest and DNA damage-inducible protein GADD45 beta [K04402]
Gadd45a (125355283): growth arrest and DNA damage-inducible protein GADD45 alpha [K04402]
Tp53 (125365886): cellular tumor antigen p53 [K04451]
Akt2 (125338979): RAC-beta serine/threonine-protein kinase [K04456; EC 2.7.11.1]
Akt3 (125359645): RAC-gamma serine/threonine-protein kinase isoform X1 [K04456; EC 2.7.11.1]
125363440: RAC serine/threonine-protein kinase [K04456; EC 2.7.11.1]
Akt1 (125363452): RAC-alpha serine/threonine-protein kinase [K04456; EC 2.7.11.1]
Tcf7l1 (125356229): transcription factor 7-like 1 [K04490]
125345434: LOW QUALITY PROTEIN: transcription factor 7-like 2 [K04491]
125345456: LOW QUALITY PROTEIN: transcription factor 7-like 2 [K04491]
Tcf7l2 (125346046): transcription factor 7-like 2 isoform X1 [K04491]
Lef1 (125341448): lymphoid enhancer-binding factor 1 isoform X1 [K04492]
Ccnd1 (125362637): G1/S-specific cyclin-D1 [K04503]
Erbb2 (125365164): receptor tyrosine-protein kinase erbB-2 isoform X1 [K05083; EC 2.7.10.1]
Cdh1 (125358251): LOW QUALITY PROTEIN: cadherin-1 [K05689]
Ctnna1 (125340185): catenin alpha-1 isoform X1 [K05691]
Ctnna3 (125346374): catenin alpha-3 [K05691]
Ctnna2 (125356242): catenin alpha-2 [K05691]
Ilk (125361364): integrin-linked protein kinase [K06272; EC 2.7.11.1]
Pdpk1 (125341041): 3-phosphoinositide-dependent protein kinase 1 isoform X1 [K06276; EC 2.7.11.1]
Cdkn1a (125352645): cyclin-dependent kinase inhibitor 1 [K06625]
Kras (125342925): GTPase KRas isoform X1 [K07827]
Nras (125355453): GTPase NRas [K07828]
Mlh1 (125353166): DNA mismatch repair protein MLH1 [K08734]
Araf (125343344): serine/threonine-protein kinase A-Raf [K08845; EC 2.7.11.1]
Foxo3 (125357071): forkhead box protein O3 [K09408]
Ddb2 (125362234): DNA damage-binding protein 2 isoform X1 [K10140]
Bak1 (125352692): bcl-2 homologous antagonist/killer [K14021]

The pathway described above: Endometrial cancer - Perognathus longimembris pacificus (Pacific pocket mouse)
KEGG pathway plop05213
Class: Human Diseases > Cancer: specific types
